A KEGG organism pathway
Organism: Sulfurovum mangrovi (Prokaryotes > Bacteria > Campylobacterota > Sulfurovum)
Derived from the reference map by orthology, which does not show that the pathway is active here.

Reactions
  alpha-Aminopropiononitrile => Alanine. alpha-Aminopropiononitrile + 2 H2O <=> Alanine + Ammonia (R03542, EC 3.5.5.1). Catalysed by nitrilase: LN246_10085.
  gamma-Amino-gamma-cyanobutanoate => Glutamate. gamma-Amino-gamma-cyanobutanoate + 2 H2O <=> Glutamate + Ammonia (R01887, EC 3.5.5.1). Catalysed by nitrilase: LN246_10085.
  L-Asparagine => L-Aspartate. L-Asparagine + H2O <=> L-Aspartate + Ammonia (R00485, EC 3.5.1.1). Catalysed by L-asparaginase: LN246_06005.
  Glycine <=> L-Serine. 5,10-Methylenetetrahydrofolate + Glycine + H2O <=> Tetrahydrofolate + L-Serine (R00945, EC 2.1.2.1). Catalysed by glycine hydroxymethyltransferase: LN246_02415.

This pathway is Cyanoamino acid metabolism - Sulfurovum mangrovi.
KEGG pathway smab00460
Class: Metabolism > Metabolism of other amino acids
